Organism: Halomicronema hongdechloris C2206. Proteins placed by automatic annotation (unreviewed entries).

Sub-pathway: L-histidine from 5-phospho-alpha-D-ribose 1-diphosphate
Step 1 of 9: ATP phosphoribosyltransferase (EC 2.4.2.17). Genes: hisG (XM38_043140, A0A1Z3HSS1)
  1-(5-phospho-beta-D-ribosyl)-ATP + diphosphate = 5-phospho-alpha-D-ribose 1-diphosphate + ATP [RHEA:18473]
Step 3 of 9: phosphoribosyl-AMP cyclohydrolase (EC 3.5.4.19); phosphoribosyl-ATP diphosphatase (EC 3.6.1.31). Genes: hisI_1 (XM38_046750, A0A1Z3HTS9), hisI_2 (XM38_048870, A0A1Z3HUE5)
  1-(5-phospho-beta-D-ribosyl)-5'-AMP + H2O = 1-(5-phospho-beta-D-ribosyl)-5-[(5-phospho-beta-D-ribosylamino)methylideneamino]imidazole-4-carboxamide [RHEA:20049]
  1-(5-phospho-beta-D-ribosyl)-ATP + H2O = 1-(5-phospho-beta-D-ribosyl)-5'-AMP + diphosphate + H(+) [RHEA:22828]
Step 4 of 9: 1-(5-phosphoribosyl)-5-[(5-phosphoribosylamino)methylideneamino]imidazole-4-carboxamide isomerase (EC 5.3.1.16). Genes: hisA (XM38_018350, A0A1Z3HLB4)
  1-(5-phospho-beta-D-ribosyl)-5-[(5-phospho-beta-D-ribosylamino)methylideneamino]imidazole-4-carboxamide = 5-[(5-phospho-1-deoxy-D-ribulos-1-ylimino)methylamino]-1-(5-phospho-beta-D-ribosyl)imidazole-4-carboxamide [RHEA:15469]
Step 5 of 9: imidazole glycerol-phosphate synthase (EC 4.3.2.10). Genes: hisF (XM38_003180, A0A1Z3HGI2)
  5-[(5-phospho-1-deoxy-D-ribulos-1-ylimino)methylamino]-1-(5-phospho-beta-D-ribosyl)imidazole-4-carboxamide + L-glutamine = D-erythro-1-(imidazol-4-yl)glycerol 3-phosphate + 5-amino-1-(5-phospho-beta-D-ribosyl)imidazole-4-carboxamide + L-glutamate + H(+) [RHEA:24793]
Step 5 of 9: imidazole glycerol-phosphate synthase (EC 4.3.2.10); glutaminase (EC 3.5.1.2). Genes: hisH (XM38_031650, A0A1V8NMS7)
  5-[(5-phospho-1-deoxy-D-ribulos-1-ylimino)methylamino]-1-(5-phospho-beta-D-ribosyl)imidazole-4-carboxamide + L-glutamine = D-erythro-1-(imidazol-4-yl)glycerol 3-phosphate + 5-amino-1-(5-phospho-beta-D-ribosyl)imidazole-4-carboxamide + L-glutamate + H(+) [RHEA:24793]
  L-glutamine + H2O = L-glutamate + NH4(+) [RHEA:15889]
Step 6 of 9: imidazoleglycerol-phosphate dehydratase (EC 4.2.1.19). Genes: hisB (XM38_035070, A0A1Z3HQF3)
  D-erythro-1-(imidazol-4-yl)glycerol 3-phosphate = 3-(imidazol-4-yl)-2-oxopropyl phosphate + H2O [RHEA:11040]
Step 7 of 9: histidinol-phosphate transaminase (EC 2.6.1.9). Genes: hisC (XM38_045240, A0A1Z3HTE6), hisC (XM38_045550, A0A1Z3HTJ8)
  L-histidinol phosphate + 2-oxoglutarate = 3-(imidazol-4-yl)-2-oxopropyl phosphate + L-glutamate [RHEA:23744]
Step 9 of 9: histidinol dehydrogenase (EC 1.1.1.23). Genes: hisD2 (XM38_037160, A0A1Z3HRJ2)
  L-histidinol + 2 NAD(+) + H2O = L-histidine + 2 NADH + 3 H(+) [RHEA:20641]

Not placed at a step:
Other members. Genes: hisS_2 (XM38_025470, A0A1Z3HMU2)

Pathway: L-histidine biosynthesis (amino-acid biosynthesis) in Halomicronema hongdechloris C2206.
